A KEGG organism pathway
Organism: Corynebacterium minutissimum (Prokaryotes > Bacteria > Actinomycetota > Corynebacterium)
Projected from a reference pathway through KEGG orthologs, so not all of it need apply to this organism.

[Genes]
  rfe (NCTC10288_01472): UDP-N-acetylmuramyl pentapeptide phosphotransferase [K02851; EC 2.7.8.33, 2.7.8.35]
  cysE (NCTC10288_00428): Serine acetyltransferase [K00640; EC 2.3.1.30]

The pathway described above: Exopolysaccharide biosynthesis - Corynebacterium minutissimum
KEGG pathway cmin00543
Class: Metabolism > Glycan biosynthesis and metabolism
